Regulon: Vradi10g03060 targets
Species: Vigna radiata
Database: PlantRegMap
Method: promoter scan with the factor's binding motif, no further support

Genes with the motif in their promoter (341):
Vradi0007s01340, Vradi0007s02330, Vradi0007s02340, Vradi0023s00280, Vradi0023s00790, Vradi0043s00500, Vradi0048s00060, Vradi0048s00490, Vradi0083s00250, Vradi0083s01130, Vradi0083s01300, Vradi0086s00120, Vradi0100s00270, Vradi0111s00230, Vradi0133s00100, Vradi0137s00130, Vradi0137s00150, Vradi0137s00270, Vradi0153s00190, Vradi0153s00430, Vradi0154s00460, Vradi0158s00190, Vradi0158s00430, Vradi0165s00070, Vradi0167s00130,
Vradi0169s00050, Vradi0179s00320, Vradi0183s00030, Vradi0183s00080, Vradi0190s00260, Vradi0195s00040, Vradi01g00560, Vradi01g00900, Vradi01g01050, Vradi01g01260, Vradi01g01600, Vradi01g02050, Vradi01g02400, Vradi01g02500, Vradi01g03060, Vradi01g03590, Vradi01g04540, Vradi01g05410, Vradi01g05810, Vradi01g05890, Vradi01g06180, Vradi01g07520, Vradi01g07650, Vradi01g07670, Vradi01g07730,
Vradi01g07860, Vradi01g08410, Vradi01g08890, Vradi01g08940, Vradi01g10360, Vradi01g10540, Vradi01g11320, Vradi01g12540, Vradi01g12960, Vradi01g13630, Vradi01g13860, Vradi01g14180, Vradi0208s00080, Vradi0213s00020, Vradi0214s00050, Vradi0246s00080, Vradi0253s00040, Vradi0253s00070, Vradi0285s00090, Vradi02g02950, Vradi02g04040, Vradi02g04430, Vradi02g05640, Vradi02g05760, Vradi02g06980,
Vradi02g07360, Vradi02g08280, Vradi02g08480, Vradi02g08680, Vradi02g09800, Vradi02g10730, Vradi02g10870, Vradi02g12570, Vradi02g13860, Vradi02g13900, Vradi02g13910, Vradi0363s00130, Vradi0380s00080, Vradi0380s00100, Vradi03g00610, Vradi03g01460, Vradi03g01800, Vradi03g03870, Vradi03g07070, Vradi03g08760, Vradi03g09030, Vradi03g09510, Vradi03g09640, Vradi0421s00130, Vradi04g00440,
Vradi04g01040, Vradi04g01370, Vradi04g02370, Vradi04g03080, Vradi04g04070, Vradi04g04710, Vradi04g04850, Vradi04g06600, Vradi04g06760, Vradi04g07830, Vradi04g08240, Vradi04g10080, Vradi04g10770, Vradi04g11020, Vradi05g00560, Vradi05g01020, Vradi05g01680, Vradi05g03190, Vradi05g03960, Vradi05g04320, Vradi05g04750, Vradi05g06960, Vradi05g07140, Vradi05g07160, Vradi05g08870,
Vradi05g09210, Vradi05g09800, Vradi05g10230, Vradi05g10520, Vradi05g10590, Vradi05g10950, Vradi05g12020, Vradi05g12240, Vradi05g13700, Vradi05g13750, Vradi05g14480, Vradi05g14600, Vradi05g14850, Vradi05g15600, Vradi05g16670, Vradi05g17130, Vradi05g18330, Vradi05g19080, Vradi05g19750, Vradi05g21760, Vradi05g21930, Vradi05g22470, Vradi05g22920, Vradi06g03110, Vradi06g03500,
Vradi06g03910, Vradi06g04170, Vradi06g04720, Vradi06g05540, Vradi06g05870, Vradi06g06320, Vradi06g06530, Vradi06g07030, Vradi06g07050, Vradi06g07110, Vradi06g07390, Vradi06g07930, Vradi06g08330, Vradi06g08490, Vradi06g08620, Vradi06g08910, Vradi06g09310, Vradi06g09800, Vradi06g09930, Vradi06g10550, Vradi06g10710, Vradi06g10860, Vradi06g10940, Vradi06g11410, Vradi06g12400,
Vradi06g13190, Vradi06g13720, Vradi06g13790, Vradi06g13900, Vradi06g16220, Vradi06g16300, Vradi06g16500, Vradi06g16520, Vradi06g16560, Vradi07g00400, Vradi07g00450, Vradi07g00560, Vradi07g01230, Vradi07g01300, Vradi07g02470, Vradi07g02830, Vradi07g03540, Vradi07g04450, Vradi07g04640, Vradi07g05800, Vradi07g06530, Vradi07g06790, Vradi07g07170, Vradi07g08250, Vradi07g08980,
Vradi07g09450, Vradi07g10260, Vradi07g10530, Vradi07g11170, Vradi07g12520, Vradi07g13470, Vradi07g13650, Vradi07g14290, Vradi07g14700, Vradi07g15700, Vradi07g16370, Vradi07g16690, Vradi07g17080, Vradi07g17420, Vradi07g17520, Vradi07g17620, Vradi07g17930, Vradi07g18500, Vradi07g21020, Vradi07g21490, Vradi07g21520, Vradi07g21590, Vradi07g23450, Vradi07g24190, Vradi07g24610,
Vradi07g25250, Vradi07g25470, Vradi07g26480, Vradi07g26790, Vradi07g26960, Vradi07g28640, Vradi07g28670, Vradi07g29060, Vradi07g30040, Vradi07g30620, Vradi08g00570, Vradi08g00580, Vradi08g00730, Vradi08g02690, Vradi08g03480, Vradi08g05120, Vradi08g05960, Vradi08g06670, Vradi08g07130, Vradi08g07270, Vradi08g07620, Vradi08g07750, Vradi08g07870, Vradi08g08790, Vradi08g09300,
Vradi08g09790, Vradi08g10220, Vradi08g10240, Vradi08g10290, Vradi08g10670, Vradi08g11630, Vradi08g12170, Vradi08g12360, Vradi08g12820, Vradi08g13890, Vradi08g14130, Vradi08g14850, Vradi08g14980, Vradi08g15430, Vradi08g15530, Vradi08g16440, Vradi08g17030, Vradi08g19710, Vradi08g20110, Vradi08g20850, Vradi08g22500, Vradi08g23120, Vradi08g23450, Vradi09g01310, Vradi09g01490,
Vradi09g02310, Vradi09g03120, Vradi09g03160, Vradi09g03770, Vradi09g04210, Vradi09g05050, Vradi09g05360, Vradi09g06970, Vradi09g07160, Vradi09g07180, Vradi09g08350, Vradi09g09570, Vradi10g00670, Vradi10g01670, Vradi10g02330, Vradi10g02700, Vradi10g02790, Vradi10g03500, Vradi10g03810, Vradi10g04010, Vradi10g04450, Vradi10g04560, Vradi10g04910, Vradi10g05180, Vradi10g05640,
Vradi10g06800, Vradi10g07200, Vradi10g07370, Vradi10g07700, Vradi10g07770, Vradi10g07960, Vradi10g08800, Vradi10g09040, Vradi10g09710, Vradi10g10330, Vradi10g11250, Vradi10g11580, Vradi10g11670, Vradi10g11820, Vradi10g12690, Vradi11g02020, Vradi11g02040, Vradi11g02490, Vradi11g03440, Vradi11g03630, Vradi11g04180, Vradi11g04790, Vradi11g05610, Vradi11g06530, Vradi11g06540,
Vradi11g07730, Vradi11g08130, Vradi11g08290, Vradi11g09200, Vradi11g09290, Vradi11g09770, Vradi11g09860, Vradi11g10060, Vradi11g10560, Vradi11g11170, Vradi11g11720, Vradi11g12200, Vradi11g12310, Vradi11g13130, Vradi1268s00010, Vradi1269s00010
